One subsystem of Chlorella Ohadii GEM (fayazsoleymani/c_ohadii_GEM), a genome-scale metabolic model of Chlorella ohadii: 6 reactions and 10 genes.
The model file names no subsystems; reactions are grouped by the subsystem or pathway that their identifiers have in BiGG, VMH, KEGG or MetaCyc, so a group may be only a fragment of its pathway.

- dTDP + ATP -> dTTP + ADP in the cytoplasm. dTDP kinase (EC 2.7.4.6), encoded by (KAI7844367.1 and KAI7845218.1 and KAI7845554.1) or KAI7839914.1 or KAI7840054.1.
- H2O [mitochondrion] + dUTP [mitochondrion] + 5.79014e-05 prot_KAI7843526.1 [0] -> H+ [mitochondrion] + diphosphate [mitochondrion] + dUMP [mitochondrion]. dUTP diphosphatase;dUTP pyrophosphohydrolase;deoxyuridine 5'-triphosphate nucleotidohydrolase (EC 3.6.1.23, 3.6.1.9), encoded by KAI7844965.1.
- Red-Thioredoxin + UDP -> dUDP + Ox-Thioredoxin + H2O in the cytoplasm. UDP reductase (EC 1.17.4.1), encoded by KAI7846232.1 or KAI7836306.1 or KAI7846233.1 or KAI7841796.1.
- dUDP [cytoplasm] + ATP [cytoplasm] -> pmet_DUDPKIN-RXN [0]. dUDP kinase (EC 2.7.4.6), encoded by (KAI7844367.1 and KAI7845218.1) or KAI7840054.1.
- CDP + Red-Thioredoxin -> dCDP + Ox-Thioredoxin + H2O in the cytoplasm. CDP reductase (EC 1.17.4.1), encoded by KAI7846232.1 or KAI7836306.1 or KAI7846233.1 or KAI7841796.1.
- dCDP [cytoplasm] + ATP [cytoplasm] -> pmet_DCDPKIN-RXN [0]. dCDP kinase (EC 2.7.4.6), encoded by (KAI7844367.1 and KAI7845218.1 and KAI7845554.1) or KAI7839914.1 or KAI7840054.1.

Subsystem: pyrimidine deoxyribonucleotides de novo biosynthesis III